(R)-mevalonate biosynthesis in Drosophila simulans

Class: Metabolic intermediate biosynthesis. Proteins placed by automatic annotation (unreviewed entries).

Sub-pathway: (R)-mevalonate from acetyl-CoA
Step 2 of 3: hydroxymethylglutaryl-CoA synthase (EC 2.3.3.10). Genes: Hmgs (CG4311, Q3YMU3)
  acetoacetyl-CoA + acetyl-CoA + H2O = (3S)-3-hydroxy-3-methylglutaryl-CoA + CoA + H(+) [RHEA:10188]
